# Alanine, aspartate and glutamate metabolism - Paenibacillus sonchi
KEGG pathway pson00250
Organism: Paenibacillus sonchi (Prokaryotes > Bacteria > Bacilli > Paenibacillus)
Genes are placed on KEGG's reference pathway by orthology. The organism may not use every step.
Class: Metabolism > Amino acid metabolism

[Reactions]
L-Glutamate <=> Ammonia + 2-Oxoglutarate. L-Glutamate + NADP+ + H2O <=> 2-Oxoglutarate + Ammonia + NADPH + H+ (R00248, EC 1.4.1.13). Catalysed by glutamate synthase (NADPH) small chain: JI735_10730, JI735_26095.
L-Glutamine + 2-Oxoglutarate => L-Glutamate. 2 L-Glutamate + NADP+ <=> L-Glutamine + 2-Oxoglutarate + NADPH + H+ (R00114, EC 1.4.1.13). Catalysed by glutamate synthase (NADPH) small chain: JI735_10730, JI735_26095.
L-Glutamate => L-Glutamine. ATP + L-Glutamate + Ammonia <=> ADP + Orthophosphate + L-Glutamine (R00253, EC 6.3.1.2). Catalysed by glutamine synthetase: glnA (JI735_18865), glnA (JI735_26305).
L-Glutamine => Ammonia + L-Glutamate. L-Glutamine + H2O <=> L-Glutamate + Ammonia (R00256, EC 3.5.1.2, 6.3.5.5). Catalysed by carbamoyl-phosphate synthase large subunit: carB (JI735_00545); phosphoribosylformylglycinamidine synthase subunit PurQ / glutaminase: purQ (JI735_12365).
L-Glutamine => Carbamoyl phosphate. 2 ATP + L-Glutamine + HCO3- + H2O <=> 2 ADP + Orthophosphate + L-Glutamate + Carbamoyl phosphate (R00575, EC 6.3.5.5). Catalysed by carbamoyl-phosphate synthase large subunit: carB.
2-Oxoglutaramate => 2-Oxoglutarate. 2-Oxoglutaramate + H2O <=> 2-Oxoglutarate + Ammonia (R00269, EC 3.5.1.3). Catalysed by omega-amidase: JI735_11790.
L-Glutamine => D-Glucosamine 6-phosphate. L-Glutamine + D-Fructose 6-phosphate <=> L-Glutamate + D-Glucosamine 6-phosphate (R00768, EC 2.6.1.16). Catalysed by glutamine---fructose-6-phosphate transaminase (isomerizing): glmS (JI735_04950).
Pyruvate => L-Alanine. L-Alanine + NAD+ + H2O <=> Pyruvate + Ammonia + NADH + H+ (R00396, EC 1.4.1.1). Catalysed by alanine dehydrogenase: ald (JI735_10195).
L-Alanine => Pyruvate. L-Alanine + Glyoxylate <=> Pyruvate + Glycine (R00369, EC 2.6.1.44). Catalysed by alanine-glyoxylate transaminase / (R)-3-amino-2-methylpropionate-pyruvate transaminase: JI735_11515.
2-Oxosuccinamate => Oxaloacetate. 2-Oxosuccinamate + H2O <=> Oxaloacetate + Ammonia (R00348, EC 3.5.1.3). Catalysed by omega-amidase: JI735_11790.
L-Aspartate => Oxaloacetate. L-Aspartate + H2O + Oxygen <=> Oxaloacetate + Ammonia + Hydrogen peroxide (R00357, EC 1.4.3.16). Catalysed by L-aspartate oxidase: nadB (JI735_08955).
L-Asparagine => L-Aspartate. L-Asparagine + H2O <=> L-Aspartate + Ammonia (R00485, EC 3.5.1.1). Catalysed by L-asparaginase: JI735_29305.
L-Aspartate => Fumarate. L-Aspartate <=> Fumarate + Ammonia (R00490, EC 4.3.1.1). Catalysed by aspartate ammonia-lyase: aspA (JI735_07885).
L-Aspartate <=> L-Asparagine. ATP + L-Aspartate + L-Glutamine + H2O <=> AMP + Diphosphate + L-Asparagine + L-Glutamate (R00578, EC 6.3.5.4). Catalysed by asparagine synthase (glutamine-hydrolysing): JI735_13060.
L-Aspartate => N6-(1,2-Dicarboxyethyl)-AMP. GTP + IMP + L-Aspartate <=> GDP + Orthophosphate + N6-(1,2-Dicarboxyethyl)-AMP (R01135, EC 6.3.4.4). Catalysed by adenylosuccinate synthase: JI735_08490.
N6-(1,2-Dicarboxyethyl)-AMP => Fumarate. N6-(1,2-Dicarboxyethyl)-AMP <=> Fumarate + AMP (R01083, EC 4.3.2.2). Catalysed by adenylosuccinate lyase: purB (JI735_12350).
L-Aspartate => N-(L-Arginino)succinate. ATP + L-Citrulline + L-Aspartate <=> AMP + Diphosphate + N-(L-Arginino)succinate (R01954, EC 6.3.4.5). Catalysed by argininosuccinate synthase: JI735_05985.
N-(L-Arginino)succinate => Fumarate. N-(L-Arginino)succinate <=> Fumarate + L-Arginine (R01086, EC 4.3.2.1). Catalysed by argininosuccinate lyase: argH (JI735_05980).
